Transport, Outer Membrane Porin in Bacteroides ihuae Marseille P2824
Subsystem of EMBL GEMs Bacteroides ihuae Marseille P2824, a genome-scale metabolic model of Bacteroides ihuae Marseille P2824. It holds 40 reactions and 3 genes.
The model file names no subsystems; reactions are grouped by the subsystem or pathway that their identifiers have in BiGG, VMH, KEGG or MetaCyc, so a group may be only a fragment of its pathway.

reaction | equation | compartment | EC | gene rule | PMID
3 hydroxyphenylacetic acid transport via diffusion extracellular to periplasm | 3 Hydroxyphenylacetic acid [extracellular space] <=> 3 Hydroxyphenylacetic acid [periplasm] | several | - | WP_071146914.1 | -
LalaDgluMdap (tripeptide) transport via diffusion (extracellular to periplasm) | L-alanine-D-glutamate-meso-2,6-diaminoheptanedioate [extracellular space] <=> L-alanine-D-glutamate-meso-2,6-diaminoheptanedioate [periplasm] | several | - | - | -
LalaDgluMdapDala (pentapeptide) transport via diffusion (extracellular to periplasm) | L-alanine-D-glutamate-meso-2,6-diaminoheptanedioate-D-alanine [extracellular space] <=> L-alanine-D-glutamate-meso-2,6-diaminoheptanedioate-D-alanine [periplasm] | several | - | - | -
Adenine transport via diffusion (extracellular to periplasm) | Adenine [extracellular space] <=> Adenine [periplasm] | several | - | - | -
D-alanyl-D-alanine (DalaDala) transport via diffusion (extracellular to periplasm) | D-Alanyl-D-alanine [extracellular space] <=> D-Alanyl-D-alanine [periplasm] | several | - | - | -
GlcNAc-anhMurNAc transport via diffusion (extracellular to periplasm) | N-Acetyl-D-glucosamine(anhydrous)N-Acetylmuramic acid [extracellular space] <=> N-Acetyl-D-glucosamine(anhydrous)N-Acetylmuramic acid [periplasm] | several | - | - | -
L-asparagine transport via diffusion (extracellular to periplasm) | L-Asparagine [extracellular space] <=> L-Asparagine [periplasm] | several | - | - | -
Arsenite transport via diffusion (extracellular to periplasm) | Arsenite [extracellular space] <=> Arsenite [periplasm] | several | - | - | -
Cadmium (Cd+2) transport via diffusion (extracellular to periplasm) | Cadmium [extracellular space] <=> Cadmium [periplasm] | several | - | - | -
Cellobiose transport transport via diffusion extracellular to periplasm | Cellobiose [extracellular space] <=> Cellobiose [periplasm] | several | - | WP_071146914.1 | -
Cellobiose transport via permease | Cellobiose [periplasm] => Cellobiose [cytosol] | several | - | - | -
Chloride (Cl-1) transport via diffusion (extracellular to periplasm) | Chloride [extracellular space] <=> Chloride [periplasm] | several | - | - | -
Cobalt (Co+2) transport via diffusion (extracellular to periplasm) | Co2+ [extracellular space] <=> Co2+ [periplasm] | several | - | - | -
L-cysteine transport via diffusion (extracellular to periplasm) | L-Cysteine [extracellular space] <=> L-Cysteine [periplasm] | several | - | - | -
D-Alanine transport via diffusion (extracellular to periplasm) | D-Alanine [extracellular space] <=> D-Alanine [periplasm] | several | - | - | -
D-arabinose transport via diffusion (extracellular to periplasm) | D Arabinose [extracellular space] <=> D Arabinose [periplasm] | several | - | WP_071146914.1 | -
Deoxyguanosine transport via diffusion (extracellular to periplasm) | Deoxyguanosine [extracellular space] <=> Deoxyguanosine [periplasm] | several | - | - | -
Deoxyinosine transport via diffusion (extracellular to periplasm) | Deoxyinosine [extracellular space] <=> Deoxyinosine [periplasm] | several | - | - | -
L-fucose transport via diffusion (extracellular to periplasm) | L-Fucose [extracellular space] <=> L-Fucose [periplasm] | several | - | - | -
Glycero-3-phosphoethanolamine transport via diffusion (extracellular to periplasm) | Sn-Glycero-3-phosphoethanolamine [extracellular space] <=> Sn-Glycero-3-phosphoethanolamine [periplasm] | several | - | - | -
D-galactose transport via diffusion (extracellular to periplasm) | D-Galactose [extracellular space] <=> D-Galactose [periplasm] | several | - | - | -
L-glutamine transport via diffusion (extracellular to periplasm) | L-Glutamine [extracellular space] <=> L-Glutamine [periplasm] | several | - | - | -
Guanosine transport via diffusion (extracellular to periplasm) | Guanosine [extracellular space] <=> Guanosine [periplasm] | several | - | - | -
H2O transport via diffusion (extracellular to periplasm) | H2O [extracellular space] <=> H2O [periplasm] | several | - | WP_071145152.1 or WP_071146261.1 (can also be spontaneous) | -
Inositol transport via diffusion (extracellular to periplasm) | Myo-Inositol [extracellular space] <=> Myo-Inositol [periplasm] | several | - | - | -
Lactose transport via diffusion (extracellular to periplasm) | Lactose [extracellular space] <=> Lactose [periplasm] | several | - | - | -
L-Lyxose transport via diffusion (extracellular to periplasm) | L-Lyxose [extracellular space] <=> L-Lyxose [periplasm] | several | - | - | -
Melibiose transport via diffusion (extracellular to periplasm) | Melibiose [extracellular space] <=> Melibiose [periplasm] | several | - | - | -
Magnesium (Mg+2) transport via diffusion (extracellular to periplasm) | Magnesium [extracellular space] <=> Magnesium [periplasm] | several | - | - | -
Manganese (Mn+2) transport via diffusion (extracellular to periplasm) | Mn2+ [extracellular space] <=> Mn2+ [periplasm] | several | - | - | -
Nitrious oxide transport via diffusion (extracellular to periplasm) | Nitrous oxide [extracellular space] <=> Nitrous oxide [periplasm] | several | - | - | -
Ammonia transport via diffusion (extracellular to periplasm) | Ammonium [extracellular space] <=> Ammonium [periplasm] | several | - | none (spontaneous) | -
L-Prolinylglycine transport via diffusion (extracellular to periplasm) | L-Prolinylglycine [extracellular space] <=> L-Prolinylglycine [periplasm] | several | - | - | -
Putrescine transport via diffusion (extracellular to periplasm) | Putrescine [extracellular space] <=> Putrescine [periplasm] | several | - | - | -
Raffinose transport transport via diffusion extracellular to periplasm | Raffinose [extracellular space] <=> Raffinose [periplasm] | several | - | WP_071146914.1 | -
L-rhamnose transport via diffusion (extracellular to periplasm) | L-Rhamnose [extracellular space] <=> L-Rhamnose [periplasm] | several | - | - | -
D-tartrate transport via diffusion (extracellular to periplasm) | D-tartrate [extracellular space] <=> D-tartrate [periplasm] | several | - | - | -
Xanthine transport via diffusion (extracellular to periplasm) | Xanthine [extracellular space] <=> Xanthine [periplasm] | several | - | - | -
D-xylose transport via diffusion (extracellular to periplasm) | D-Xylose [extracellular space] <=> D-Xylose [periplasm] | several | - | - | -
Zinc (Zn+2) transport via diffusion (extracellular to periplasm) | Zinc [extracellular space] <=> Zinc [periplasm] | several | - | - | -

Genes: WP_071146914.1, WP_071145152.1, WP_071146261.1